Pathway: Streptomycin biosynthesis - Pseudomonas benzenivorans
KEGG pathway pbez00521
Organism: Pseudomonas benzenivorans (Prokaryotes > Bacteria > other Gammaproteobacteria > Pseudomonas)
The steps and any description are KEGG's general ones. This genome's genes are matched to them by orthology.
Only part of this genome's gene assignments is listed here.
Class: Metabolism > Biosynthesis of other secondary metabolites

## dTDP-L-Rha biosynthesis, Glc-1P => dTDP-L-Rha (module M00793, complete in this genome)
Step 1: D-Glucose 1-phosphate => dTDP-glucose. dTTP + D-Glucose 1-phosphate <=> Diphosphate + dTDP-glucose (R02328, EC 2.7.7.24). Catalysed by glucose-1-phosphate thymidylyltransferase: rfbA (SBP02_01655).
Step 2: dTDP-glucose => dTDP-4-oxo-6-deoxy-D-glucose. dTDP-glucose <=> dTDP-4-oxo-6-deoxy-D-glucose + H2O (R06513, EC 4.2.1.46). Catalysed by dTDP-glucose 4,6-dehydratase: rfbB (SBP02_01660).
Step 3: dTDP-4-oxo-6-deoxy-D-glucose <=> dTDP-4-dehydro-beta-L-rhamnose (R06514, EC 5.1.3.13). Catalysed by dTDP-4-dehydrorhamnose 3,5-epimerase: rfbC (SBP02_01650).
Step 4: dTDP-4-dehydro-beta-L-rhamnose => dTDP-L-rhamnose. Reaction R02777.

## Further reactions
  1D-myo-Inositol 3-phosphate => myo-Inositol. 1D-myo-Inositol 3-phosphate + H2O <=> myo-Inositol + Orthophosphate (R01187, EC 3.1.3.25). Catalysed by myo-inositol-1(or 4)-monophosphatase: suhB (SBP02_04545).

## Modules complete in this genome
  dTDP-L-Rha biosynthesis, Glc-1P => dTDP-L-Rha (M00793)
